1-deoxy-D-xylulose 5-phosphate biosynthesis in Oryza rufipogon

Class: Metabolic intermediate biosynthesis. Proteins placed by automatic annotation (unreviewed entries).

Sub-pathway: 1-deoxy-D-xylulose 5-phosphate from D-glyceraldehyde 3-phosphate and pyruvate
Step 1 of 1: 1-deoxy-D-xylulose-5-phosphate synthase (EC 2.2.1.7). Genes: ORUFI05G17360 (A0A0E0PME5), ORUFI06G02780 (A0A0E0PTD4), ORUFI07G05750 (A0A0E0Q538)
  D-glyceraldehyde 3-phosphate + pyruvate + H(+) = 1-deoxy-D-xylulose 5-phosphate + CO2 [RHEA:12605]
